Organism: Paenirhizobium selenitireducens ATCC BAA-1503. Proteins placed by automatic annotation (unreviewed entries).

Sub-pathway: 3,4-dihydroxybenzoate from 3-dehydroquinate
Step 2 of 2: 3-dehydroshikimate dehydratase (EC 4.2.1.118). Genes: RHIZ70_1655 (A0A376AE59)
  3-dehydroshikimate = 3,4-dihydroxybenzoate + H2O [RHEA:24848]

Pathway: 3,4-dihydroxybenzoate biosynthesis (aromatic compound metabolism) in Paenirhizobium selenitireducens ATCC BAA-1503.
